Organism: Aquilegia oxysepala
Source: MapMan bin assignment (PLAZA 5.0)

Genes assigned to this bin (3):
- Aqoxy5G00475
- Aqoxy6G02480
- Aqoxy6G02478

MapMan bin: Photosynthesis > photophosphorylation > photosystem II > photosynthetic acclimation > non-photochemical quenching (NPQ) > qE/qZ-type quenching > regulatory protein (FLAP1)
Identifier: 1.1.1.5.3.1.4
Parent bin: Photosynthesis > photophosphorylation > photosystem II > photosynthetic acclimation > non-photochemical quenching (NPQ) > qE/qZ-type quenching
